AGORA2 Brachyspira aalborgi PC5587 p: Galactose metabolism
Organism: Brachyspira aalborgi PC5587 p
5 reactions and 12 genes.

reaction | equation | compartment | EC | gene rule | PMID
LACZ: b-galactosidase | H2O + Lactose -> D-Galactose + D-glucose | cytosol | 3.2.1.23 | Brachyspira_aalborgi_PC5587_p__.RAST.CDS.1814 | -
GALK: Galactokinase | ATP + D-Galactose -> ADP + D-galactopyranose 1-phosphate + H+ | cytosol | 2.7.1.6 | Brachyspira_aalborgi_PC5587_p__.RAST.CDS.1453 or Brachyspira_aalborgi_PC5587_p__.RAST.CDS.2343 | -
GALT: Galactose-1-Phosphate Uridylyltransferase | D-galactopyranose 1-phosphate + H+ + UTP <-> Diphosphate + UDP-D-galactose(2-) | cytosol | 2.7.7.10, 2.7.7.64 | Brachyspira_aalborgi_PC5587_p__.RAST.CDS.475 or Brachyspira_aalborgi_PC5587_p__.RAST.CDS.2426 | -
UDPG4E: UDPglucose 4-Epimerase | UDPglucose <-> UDP-D-galactose(2-) | cytosol | 5.1.3.2 | Brachyspira_aalborgi_PC5587_p__.RAST.CDS.1795 or Brachyspira_aalborgi_PC5587_p__.RAST.CDS.537 or Brachyspira_aalborgi_PC5587_p__.RAST.CDS.1613 or Brachyspira_aalborgi_PC5587_p__.RAST.CDS.413 or Brachyspira_aalborgi_PC5587_p__.RAST.CDS.1921 or Brachyspira_aalborgi_PC5587_p__.RAST.CDS.518 or Brachyspira_aalborgi_PC5587_p__.RAST.CDS.1796 | -
UGLT: UDPglucose-Hexose-1-Phosphate Uridylyltransferase | D-galactopyranose 1-phosphate + UDPglucose <-> D-Glucose 1-phosphate + UDP-D-galactose(2-) | cytosol | 2.7.7.12 | - | -

Genes: Brachyspira_aalborgi_PC5587_p__.RAST.CDS.1453, Brachyspira_aalborgi_PC5587_p__.RAST.CDS.2343, Brachyspira_aalborgi_PC5587_p__.RAST.CDS.475, Brachyspira_aalborgi_PC5587_p__.RAST.CDS.2426, Brachyspira_aalborgi_PC5587_p__.RAST.CDS.1814, Brachyspira_aalborgi_PC5587_p__.RAST.CDS.1795, Brachyspira_aalborgi_PC5587_p__.RAST.CDS.537, Brachyspira_aalborgi_PC5587_p__.RAST.CDS.1613, Brachyspira_aalborgi_PC5587_p__.RAST.CDS.413, Brachyspira_aalborgi_PC5587_p__.RAST.CDS.1921, Brachyspira_aalborgi_PC5587_p__.RAST.CDS.518, Brachyspira_aalborgi_PC5587_p__.RAST.CDS.1796